One subsystem of ecModel_batch_curated (Yeast-Species-GEMs, ec_Kluyveromyces_marxianus_GEM), a genome-scale metabolic model of Kluyveromyces marxianus: 59 reactions and 40 genes.

reaction | equation | compartment | EC | gene rule | PMID
(S)-lactate:ferricytochrome-c 2-oxidoreductase | (S)-lactate [cytoplasm] + 2 ferricytochrome c [mitochondrion] -> 2 ferrocytochrome c [mitochondrion] + pyruvate [cytoplasm] | several | 1.1.2.3 | (CYC7 and CYB2) or (CYC1 and CYB2) | -
pyruvate carboxylase (No1) | ATP + bicarbonate + pyruvate + 4.6296e-06 prot_W0T3B0 -> ADP + H+ + oxaloacetate + phosphate | cytoplasm | - | PYC2 | -
phosphoenolpyruvate carboxykinase | ATP + oxaloacetate -> ADP + CO2 + phosphoenolpyruvate | cytoplasm | 4.1.1.49 | PCK1 | -
pyruvate kinase (No1) | ADP + H+ + phosphoenolpyruvate + 1.1973e-06 prot_W0TDT2 -> ATP + pyruvate | cytoplasm | - | PYK2 | -
malate dehydrogenase, cytoplasmic (reversible) | H+ + NADH + oxaloacetate -> (S)-malate + NAD | cytoplasm | 1.1.1.37 | MDH2 | -
malate dehydrogenase, cytoplasmic | (S)-malate + NAD -> H+ + NADH + oxaloacetate | cytoplasm | 1.1.1.37 | MDH2 | -
fumarase, cytoplasmic (reversible) | (S)-malate -> fumarate + H2O | cytoplasm | 4.2.1.2 | FUM1 | -
fumarase, cytoplasmic | fumarate + H2O -> (S)-malate | cytoplasm | 4.2.1.2 | FUM1 | -
acetyl-CoA synthetase nuclear | acetate + ATP + CoA -> acetyl-CoA + AMP + diphosphate | nucleus | 6.2.1.1 | ACS2 | -
homocitrate synthase | 2-oxoglutarate + acetyl-CoA + H2O -> CoA + H+ + homocitrate | nucleus | 2.3.3.14 | LYS21 or LYS20 | -
aldehyde dehydrogenase (acetylaldehyde, NAD) | acetaldehyde + H2O + NAD -> acetate + 2 H+ + NADH | mitochondrion | 1.2.1.5 | ALD4 | -
succinyl-CoA:acetate CoA transferase | acetate + succinyl-CoA -> acetyl-CoA + succinate | mitochondrion | 3.1.2.1 | ACH1 | -
2-isopropylmalate synthase | 3-methyl-2-oxobutanoate + acetyl-CoA + H2O -> 2-isopropylmalate + CoA + H+ | mitochondrion | 2.3.3.13 | LEU4 | -
acetyl-CoA C-acetyltransferase | 2 acetyl-CoA -> acetoacetyl-CoA + CoA | mitochondrion | 2.3.1.9 | ERG10 | -
acetyl-CoA C-acetyltransferase (reversible) | acetoacetyl-CoA + CoA -> 2 acetyl-CoA | mitochondrion | 2.3.1.9 | ERG10 | -
acetyl-Coa carboxylase | acetyl-CoA + ATP + bicarbonate -> ADP + H+ + malonyl-CoA + phosphate | mitochondrion | 6.3.4.14, 6.4.1.2 | HFA1 | -
acetyl-CoA hydrolase | acetyl-CoA + H2O -> acetate + CoA + H+ | mitochondrion | 3.1.2.1 | ACH1 | -
acetyl-CoA synthetase (No1) | acetate [mitochondrion] + ATP [mitochondrion] + CoA [mitochondrion] + 2.9551e-08 prot_W0T8F1 [cytoplasm] -> acetyl-CoA [mitochondrion] + AMP [mitochondrion] + diphosphate [mitochondrion] | several | - | ACS1 | -
homocitrate synthase | 2-oxoglutarate + acetyl-CoA + H2O -> CoA + H+ + homocitrate | mitochondrion | 2.3.3.14 | LYS21 or LYS20 | -
succinyl-CoA:acetate CoA transferase (reversible) | acetyl-CoA + succinate -> acetate + succinyl-CoA | mitochondrion | 3.1.2.1 | ACH1 | -
aldehyde dehydrogenase (acetylaldehyde, NADP) | acetaldehyde + H2O + NADP(+) -> acetate + 2 H+ + NADPH | mitochondrion | 1.2.1.5 | ALD5 or ALD4 | -
aldehyde dehydrogenase (indole-3-acetaldehyde, NAD) | H2O + indol-3-ylacetaldehyde + NAD -> 2 H+ + indole-3-acetate + NADH | mitochondrion | 1.2.1.5 | ALD4 | -
aldehyde dehydrogenase (indole-3-acetaldehyde, NADP) | H2O + indol-3-ylacetaldehyde + NADP(+) -> 2 H+ + indole-3-acetate + NADPH | mitochondrion | 1.2.1.5 | ALD5 or ALD4 | -
Aminobutyraldehyde dehydrogenase | 4-aminobutanal + H2O + NAD -> gamma-aminobutyrate + 2 H+ + NADH | mitochondrion | 1.2.1.5 | ALD4 | -
hydroxyacylglutathione hydrolase | (R)-S-lactoylglutathione + H2O -> (R)-lactate + glutathione + H+ | mitochondrion | 3.1.2.6 | GLO4 | -
(R)-lactate:ferricytochrome-c 2-oxidoreductase | (R)-lactate + 2 ferricytochrome c -> 2 ferrocytochrome c + pyruvate | mitochondrion | 1.1.2.4, 1.1.99.- | (DLD2 and CYC7) or (DLD2 and CYC1) | -
L-lactaldehyde:NADP+ 1-oxidoreductase | H+ + methylglyoxal + NADPH -> (S)-lactaldehyde + NADP(+) | cytoplasm | 1.1.1.-, 1.1.1.21, 1.1.1.265, 1.1.1.283 | GRE3 or GRE2 | -
aldehyde dehydrogenase (acetaldehyde, NADP) | acetaldehyde + H2O + NADP(+) -> acetate + 2 H+ + NADPH | cytoplasm | 1.2.1.4 | ALD6 | -
acetyl-CoA synthetase (No1) | acetate + ATP + CoA + 2.9551e-08 prot_W0T8F1 -> acetyl-CoA + AMP + diphosphate | cytoplasm | - | ACS1 | -
2-isopropylmalate synthase | 3-methyl-2-oxobutanoate + acetyl-CoA + H2O -> 2-isopropylmalate + CoA + H+ | cytoplasm | 2.3.3.13 | LEU4 or LEU9 | -
acetyl-CoA C-acetyltransferase | 2 acetyl-CoA -> acetoacetyl-CoA + CoA | cytoplasm | 2.3.1.9 | ERG10 | -
acetyl-CoA C-acetyltransferase (reversible) | acetoacetyl-CoA + CoA -> 2 acetyl-CoA | cytoplasm | 2.3.1.9 | ERG10 | -
acetyl-CoA carboxylase, reaction | acetyl-CoA + ATP + bicarbonate -> ADP + H+ + malonyl-CoA + phosphate | cytoplasm | 6.3.4.14 | BPL1 and ACC1 | -
malate synthase (No1) | acetyl-CoA + glyoxylate + H2O + 1.7253e-06 prot_W0THE4 -> (S)-malate + CoA + H+ | cytoplasm | - | MLS1 | -
aldehyde dehydrogenase (indole-3-acetaldehyde, NADP) | H2O + indol-3-ylacetaldehyde + NADP(+) -> 2 H+ + indole-3-acetate + NADPH | cytoplasm | 1.2.1.4 | ALD6 | -
glycine cleavage system (No1) | L-glycine [mitochondrion] + NAD [mitochondrion] + THF [mitochondrion] + 3.0899e-07 prot_W0TBW1 [cytoplasm] + 3.0899e-07 prot_W0TCR3 [cytoplasm] + 3.0899e-07 prot_W0TD64 [cytoplasm] + 3.0899e-07 prot_W0TFW6 [cytoplasm] -> 5,10-methylenetetrahydrofolate [mitochondrion] + ammonium [mitochondrion] + CO2 [mitochondrion] + NADH [mitochondrion] | several | - | GCV3 and GCV1 and LPD1 and GCV2 | -
malate synthase (No1) | acetyl-CoA [peroxisome] + glyoxylate [peroxisome] + H2O [peroxisome] + 1.7253e-06 prot_W0THE4 [cytoplasm] -> (S)-malate [peroxisome] + CoA [peroxisome] + H+ [peroxisome] | several | - | MLS1 | -
malate dehydrogenase, peroxisomal (No1) | (S)-malate [peroxisome] + NAD [peroxisome] + 1.5432e-05 prot_W0TD84 [cytoplasm] -> H+ [peroxisome] + NADH [peroxisome] + oxaloacetate [peroxisome] | several | - | MDH3 | -
malate dehydrogenase, peroxisomal (reversible) (No1) | H+ [peroxisome] + NADH [peroxisome] + oxaloacetate [peroxisome] + 3.2413e-08 prot_W0TD84 [cytoplasm] -> (S)-malate [peroxisome] + NAD [peroxisome] | several | - | MDH3 | -
tetrahydrofolate aminomethyltransferase (No1) | 5,10-methenyl-THF [mitochondrion] + H2O [mitochondrion] + 3.0899e-07 prot_W0TBW1 [cytoplasm] + 3.0899e-07 prot_W0TCR3 [cytoplasm] + 3.0899e-07 prot_W0TD64 [cytoplasm] + 3.0899e-07 prot_W0TFW6 [cytoplasm] -> 5-formyltetrahydrofolic acid [mitochondrion] + H+ [mitochondrion] | several | - | GCV3 and GCV1 and LPD1 and GCV2 | -
(R)-lactate:ferricytochrome-c 2-oxidoreductase | (R)-lactate [cytoplasm] + 2 ferricytochrome c [mitochondrion] -> 2 ferrocytochrome c [mitochondrion] + pyruvate [cytoplasm] | several | 1.1.2.4, 1.1.99.- | (DLD1 and CYC7) or (DLD1 and CYC1) or (CYC7 and DLD3) or (DLD3 and CYC1) | -
fumarase | fumarate + H2O -> (S)-malate | mitochondrion | 4.2.1.2 | FUM1 | -
malic enzyme (NAD) | (S)-malate + NAD -> CO2 + NADH + pyruvate | mitochondrion | 1.1.1.38 | MAE1 | -
malic enzyme (NADP) | (S)-malate + NADP(+) -> CO2 + NADPH + pyruvate | mitochondrion | 1.1.1.38 | MAE1 | -
fumarase (reversible) | (S)-malate -> fumarate + H2O | mitochondrion | 4.2.1.2 | FUM1 | -
malate dehydrogenase (No1) | (S)-malate [mitochondrion] + NAD [mitochondrion] + 1.5432e-05 prot_W0TEG9 [cytoplasm] -> H+ [mitochondrion] + NADH [mitochondrion] + oxaloacetate [mitochondrion] | several | - | MDH1 | -
malate dehydrogenase (reversible) (No1) | H+ [mitochondrion] + NADH [mitochondrion] + oxaloacetate [mitochondrion] + 3.2413e-08 prot_W0TEG9 [cytoplasm] -> (S)-malate [mitochondrion] + NAD [mitochondrion] | several | - | MDH1 | -
hydroxyacylglutathione hydrolase | (R)-S-lactoylglutathione + H2O -> (R)-lactate + glutathione + H+ | cytoplasm | 3.1.2.6 | GLO2 | -
lactoylglutathione lyase (No1) | glutathione + methylglyoxal + 1.5263e-07 prot_W0TFA2 -> (R)-S-lactoylglutathione | cytoplasm | - | GLO1 | -
glycine-cleavage complex (lipoamide) (No1) | H+ [mitochondrion] + L-glycine [mitochondrion] + lipoamide [mitochondrion] + 4.2801e-07 prot_W0TBW1 [cytoplasm] + 4.2801e-07 prot_W0TCR3 [cytoplasm] + 4.2801e-07 prot_W0TD64 [cytoplasm] + 4.2801e-07 prot_W0TFW6 [cytoplasm] -> CO2 [mitochondrion] + S(8)-aminomethyldihydrolipoamide [mitochondrion] | several | - | GCV3 and GCV1 and LPD1 and GCV2 | -
glycine-cleavage system (lipoamide) (No1) | S(8)-aminomethyldihydrolipoamide [mitochondrion] + THF [mitochondrion] + 3.0899e-07 prot_W0TBW1 [cytoplasm] + 3.0899e-07 prot_W0TCR3 [cytoplasm] + 3.0899e-07 prot_W0TD64 [cytoplasm] + 3.0899e-07 prot_W0TFW6 [cytoplasm] -> 5,10-methylenetetrahydrofolate [mitochondrion] + ammonium [mitochondrion] + dihydrolipoamide [mitochondrion] | several | - | GCV3 and GCV1 and LPD1 and GCV2 | -
glycine-cleavage complex (lipoamide) (arm) | dihydrolipoamide + NAD -> pmet_r_0505 | mitochondrion | - | (GCV3 and GCV1 and LPD1 and GCV2) or (KGD2 and LPD1 and KGD1) | -
glycine-cleavage complex (lipoamide) (No1) | 3.0899e-07 prot_W0TBW1 [cytoplasm] + 3.0899e-07 prot_W0TCR3 [cytoplasm] + 3.0899e-07 prot_W0TD64 [cytoplasm] + 3.0899e-07 prot_W0TFW6 [cytoplasm] + pmet_r_0505 [mitochondrion] -> H+ [mitochondrion] + lipoamide [mitochondrion] + NADH [mitochondrion] | several | - | GCV3 and GCV1 and LPD1 and GCV2 | -
oxoglutarate dehydrogenase (lipoamide) (No1) | 2-oxoglutarate [mitochondrion] + H+ [mitochondrion] + lipoamide [mitochondrion] + 4.2801e-07 prot_W0TFW6 [cytoplasm] + 4.2801e-07 prot_W0TBX1 [cytoplasm] + 4.2801e-07 prot_W0TDY2 [cytoplasm] -> CO2 [mitochondrion] + S(8)-succinyldihydrolipoamide [mitochondrion] | several | - | KGD2 and LPD1 and KGD1 | -
oxoglutarate dehydrogenase (dihydrolipoamide S-succinyltransferase) (No1) | CoA [mitochondrion] + S(8)-succinyldihydrolipoamide [mitochondrion] + 3.0899e-07 prot_W0TFW6 [cytoplasm] + 3.0899e-07 prot_W0TBX1 [cytoplasm] + 3.0899e-07 prot_W0TDY2 [cytoplasm] -> dihydrolipoamide [mitochondrion] + succinyl-CoA [mitochondrion] | several | - | KGD2 and LPD1 and KGD1 | -
glycine-cleavage complex (lipoamide) (No2) | 3.0899e-07 prot_W0TFW6 [cytoplasm] + pmet_r_0505 [mitochondrion] + 3.0899e-07 prot_W0TBX1 [cytoplasm] + 3.0899e-07 prot_W0TDY2 [cytoplasm] -> H+ [mitochondrion] + lipoamide [mitochondrion] + NADH [mitochondrion] | several | - | KGD2 and LPD1 and KGD1 | -
glycine-cleavage complex (lipoylprotein) (No1) | H+ [mitochondrion] + L-glycine [mitochondrion] + lipoylprotein [mitochondrion] + 3.0899e-07 prot_W0TBW1 [cytoplasm] + 3.0899e-07 prot_W0TCR3 [cytoplasm] + 3.0899e-07 prot_W0TD64 [cytoplasm] + 3.0899e-07 prot_W0TFW6 [cytoplasm] -> CO2 [mitochondrion] + S(8)-aminomethyldihydrolipoylprotein [mitochondrion] | several | - | GCV3 and GCV1 and LPD1 and GCV2 | -
glycine-cleavage complex (lipoylprotein) (No1) | S(8)-aminomethyldihydrolipoylprotein [mitochondrion] + THF [mitochondrion] + 3.0899e-07 prot_W0TBW1 [cytoplasm] + 3.0899e-07 prot_W0TCR3 [cytoplasm] + 3.0899e-07 prot_W0TD64 [cytoplasm] + 3.0899e-07 prot_W0TFW6 [cytoplasm] -> 5,10-methylenetetrahydrofolate [mitochondrion] + ammonium [mitochondrion] + dihydrolipoylprotein [mitochondrion] | several | - | GCV3 and GCV1 and LPD1 and GCV2 | -
glycine-cleavage complex (lipoylprotein) (No1) | dihydrolipoylprotein [mitochondrion] + NAD [mitochondrion] + 3.0899e-07 prot_W0TBW1 [cytoplasm] + 3.0899e-07 prot_W0TCR3 [cytoplasm] + 3.0899e-07 prot_W0TD64 [cytoplasm] + 3.0899e-07 prot_W0TFW6 [cytoplasm] -> H+ [mitochondrion] + lipoylprotein [mitochondrion] + NADH [mitochondrion] | several | - | GCV3 and GCV1 and LPD1 and GCV2 | -

Genes: DLD1, CYC7, CYC1, DLD3, DLD2, CYB2, LEU4, LEU9, ERG10, HFA1, BPL1, ACC1, ACH1, ACS2, ALD6, ALD4, ALD5, FUM1, LYS21, LYS20, GLO2, GLO4, GRE3, GRE2, MDH2, MAE1, PCK1, ACS1, GCV3, GCV1, LPD1, GCV2, KGD2, KGD1, GLO1, MDH1, MDH3, MLS1, PYC2, PYK2

Subsystem: Pyruvate metabolism